Organism: Physcomitrium patens
Source: MapMan bin assignment (PLAZA 5.0)

Genes assigned to this bin (3):
- LOC112292547 (uncharacterized LOC112292547)
- LOC112286903 (uncharacterized LOC112286903)
- Pp3c4_2800

MapMan bin: RNA processing > pre-mRNA splicing > U2-type-intron-specific major spliceosome > U2 small nuclear ribonucleoprotein particle (snRNP) > splicing factor 3A complex > component SF3A2
Identifier: 16.2.1.2.3.2
Parent bin: RNA processing > pre-mRNA splicing > U2-type-intron-specific major spliceosome > U2 small nuclear ribonucleoprotein particle (snRNP) > splicing factor 3A complex
